# Protein modification > phosphorylation > TKL protein kinase superfamily > G-Lectin protein kinase families

Organism: Dioscorea dumetorum
Source: MapMan bin assignment (PLAZA 5.0)

Protein modification > phosphorylation > TKL protein kinase superfamily > G-Lectin protein kinase families > protein kinase (SD-1) (18):
DDU693G0004, DDU693G0157, DDU693G0131, DDU693G0653, DDU556G1339, DDU509G0190, DDU152G0020, DDU693G0799, DDU675G0007, DDU374G0006, DDU152G0046, DDU693G0717, DDU389G0114, DDU274G0101, DDU866G0017, DDU693G0368, DDU049G0035, DDU693G0393

Protein modification > phosphorylation > TKL protein kinase superfamily > G-Lectin protein kinase families > protein kinase (SD-2) (35):
- DDU693G0579
- DDU231G0015
- DDU521G0375
- DDU633G0003
- DDU152G0029
- DDU739G0009
- DDU509G0123
- DDU059G0427
- DDU521G0192
- DDU693G0347
- DDU152G0042
- DDU556G1142
- DDU210G0005
- DDU212G0018
- DDU521G0222
- DDU559G0034
- DDU693G0584
- DDU509G0017
- DDU152G0020
- DDU613G0087
- DDU307G0005
- DDU059G0179
- DDU743G0074
- DDU256G0022
- DDU693G0775
- DDU630G0012
- DDU314G0009
- DDU314G0446
- DDU631G0001
- DDU550G0784
- DDU693G0814
- DDU188G0021
- DDU693G0077
- DDU630G0010
- DDU630G0005

Identifier: 18.4.1.24
Parent bin: Protein modification > phosphorylation > TKL protein kinase superfamily
Child terms with annotated genes: Protein modification > phosphorylation > TKL protein kinase superfamily > G-Lectin protein kinase families > protein kinase (SD-1) (18); Protein modification > phosphorylation > TKL protein kinase superfamily > G-Lectin protein kinase families > protein kinase (SD-2) (35)
